Target: Tmem18
Organism: Mus musculus (translated from human by orthology)
Evidence: text mining, prediction, high-throughput screens or automatic expansion of pathway diagrams; not curated as such by hand
Identifier: Q3TUD9
Protein name: Transmembrane protein 18

Text-mined or predicted regulation:
Hif1a (Hypoxia-inducible factor 1-alpha) regulates transcription of Tmem18 [HTRIdb, PAZAR, DoRothEA confidence D; PMID 19828020, 21447827]
Znf263 (Zinc finger protein 263) regulates transcription of Tmem18 [PAZAR, DoRothEA confidence D; PMID 19887448]
Transcription factors without a cited paper, each regulates transcription of Tmem18: Bach1, Klf13, Setdb1 [ReMap, DoRothEA confidence D]; Brca1, Nr3c1 [ENCODE-proximal]; Cebpa, Ctcf, E2f1, E2f4, Egr1, Esr1, Fos, Foxa1, Gata3, Hnf4a, Prdm14, Runx1, Sox2, Stat1, Tfap2c [PAZAR, DoRothEA confidence D]; Ets1 [ENCODE-proximal, PAZAR, DoRothEA confidence D]; Sp4 [HOCOMOCO, ReMap, DoRothEA confidence C]; Zbtb33 [ENCODE-proximal, ReMap, DoRothEA confidence D]